Cell cycle organisation > mitosis and meiosis > metaphase to anaphase transition > Anaphase-Promoting Complex/Cyclosome (APC/C)-dependent ubiquitination
Brassica napus, MapMan bin assignment (PLAZA 5.0)

Identifier: 13.3.3.1
Parent bin: Cell cycle organisation > mitosis and meiosis > metaphase to anaphase transition
Child terms with annotated genes: Cell cycle organisation > mitosis and meiosis > metaphase to anaphase transition > Anaphase-Promoting Complex/Cyclosome (APC/C)-dependent ubiquitination > APC/C E3 ubiquitin protein ligase complex (31); Cell cycle organisation > mitosis and meiosis > metaphase to anaphase transition > Anaphase-Promoting Complex/Cyclosome (APC/C)-dependent ubiquitination > E2 ubiquitin-conjugating protein (9); Cell cycle organisation > mitosis and meiosis > metaphase to anaphase transition > Anaphase-Promoting Complex/Cyclosome (APC/C)-dependent ubiquitination > activator protein (FZR) (10); Cell cycle organisation > mitosis and meiosis > metaphase to anaphase transition > Anaphase-Promoting Complex/Cyclosome (APC/C)-dependent ubiquitination > activator protein (CDC20) (12); Cell cycle organisation > mitosis and meiosis > metaphase to anaphase transition > Anaphase-Promoting Complex/Cyclosome (APC/C)-dependent ubiquitination > regulatory protein (OSD1/UVI4) (8)

Cell cycle organisation > mitosis and meiosis > metaphase to anaphase transition > Anaphase-Promoting Complex/Cyclosome (APC/C)-dependent ubiquitination > APC/C E3 ubiquitin protein ligase complex (31):
C08p51140 C02p58680 A05p07190 A01p25460 A10p05220 C02p02390 A07p43980 C04p46590 C07p01500 C08p23030 A03p02330 A07p00650 C03p02660 C07p04570 C01p15460 C04p08600 A05p33220 A01p12840 C03p59070 A06p36930 C01p31930 A06p33310 C05p50180 A06p19550 C06p52650
C03p92750 C05p04820 C07p41570 A04p12890 A02p39060 A09p66910

Cell cycle organisation > mitosis and meiosis > metaphase to anaphase transition > Anaphase-Promoting Complex/Cyclosome (APC/C)-dependent ubiquitination > E2 ubiquitin-conjugating protein (9):
A01p34600, A05p20120, A05p29040, A06p03090, A08p03130, C01p44050, C05p33600, C05p44470, C06p05670

Cell cycle organisation > mitosis and meiosis > metaphase to anaphase transition > Anaphase-Promoting Complex/Cyclosome (APC/C)-dependent ubiquitination > activator protein (FZR) (10):
- A01p14130
- A03p06210
- A03p29500
- A03p53870
- A09p27190
- C01p17390
- C03p07220
- C03p35700
- C07p52270
- C09p34510

Cell cycle organisation > mitosis and meiosis > metaphase to anaphase transition > Anaphase-Promoting Complex/Cyclosome (APC/C)-dependent ubiquitination > activator protein (CDC20) (12):
A01p04940, A02p21580, A02p21660, A02p21740, A03p61920, A05p12710, C01p05390, C02p34990, C04p18600, C04p18740, C04p18770, C07p59580

Cell cycle organisation > mitosis and meiosis > metaphase to anaphase transition > Anaphase-Promoting Complex/Cyclosome (APC/C)-dependent ubiquitination > regulatory protein (OSD1/UVI4) (8):
- A05p02800
- A09p50720
- C03p27190
- C04p03390
- C03p27180
- C08p33430
- C04p28750
- C07p14610
